Glycine biosynthesis in Mesoplasma entomophilum

Class: Amino-acid biosynthesis. Proteins placed by automatic annotation (unreviewed entries).

Sub-pathway: glycine from L-serine
Step 1 of 1: glycine hydroxymethyltransferase (EC 2.1.2.1). Genes: glyA (CS528_00545, A0A3S5XZF6)
  (6R)-5,10-methylene-5,6,7,8-tetrahydrofolate + glycine + H2O = (6S)-5,6,7,8-tetrahydrofolate + L-serine [RHEA:15481]
